A KEGG organism pathway
Organism: Xiphophorus hellerii (green swordtail) (Eukaryotes > Animals > Fishes > other Teleostei)
The steps and any description are KEGG's general ones. This genome's genes are matched to them by orthology.

## Interactions and regulation (reference wiring, genes placed by orthology)
- Key: -> activation, -| inhibition, => induced expression, =| repressed expression, --- binding, -+- dissociation, ..> indirect effect, -/- lost interaction, ... state change.
- L-Glutamate is linked to grm1b group (grm1b, grm1a, grm5b, grm5a), grm2a group (grm2a, grm3, grm8a, 116710365 [GRM2], 116711019 [GRM7], 116728437 [GRM7]), grin3a group (grin3a, grin3bb, grin1b, grin2aa, grin2da, 116708498 [GRIN3B]), gria1a group (gria1a, gria2b, gria3a, 116727857 [GRIA1], 116720229 [GRIA2]), grik2 group (grik2, grik3, grik4, grik5, 116734130 [GRIK2], 116731683 [GRIK5]) and slc1a7b (relation type not given)
- grm1b group -> 116724051 [GNAQ]/116729575 [GNAQ]; 116711262 [GNAS]
- 116724051 [GNAQ]/116729575 [GNAQ] -> plcb2 group (plcb2, plcb3, plcb1l, plcb4b, 116712647 [PLCB])
- plcb2 group is linked to prkcaa group (prkcaa, prkcab, prkcbb, prkcg, 116719433 [PRKCB]) via Diacylglycerol
- 116711262 [GNAS] -> adcy2a group (adcy2a, adcy2b, adcy3a, adcy3b, adcy5, adcy6, adcy7, adcy8, adcy9a, adcy9b, 116721781 [ADCY1], 116726292 [ADCY1], 116726867 [ADCY6], 116715629 [ADCY8], 116734023 [ADCY8])
- adcy2a group is linked to prkaca group (prkaca, prkacba, prkacaa, 116727897 [PKA]) via 3',5'-Cyclic AMP
- grm2a group -> gnb5a group (gnb5a, gnb5b, gnai1, gnb2, gng3, gng4, gng5, gng7, gng10, gngt1, gngt2b, gng2, gng12a, gng12b, gnb4, gng8, 116710254 [GNAI], 116736154 [GNG12])
- gnb5a group -| adcy2b group (adcy2a, adcy2b, adcy3a, adcy3b, adcy5, adcy6, adcy7, adcy8, adcy9a, adcy9b, 116721781 [ADCY1], 116726292 [ADCY1], 116726867 [ADCY6], 116715629 [ADCY8], 116734023 [ADCY8], 116733634 [GABRR])
- Calcium cation/Sodium cation is linked to grin3a group (relation type not given)
- Sodium cation is linked to gria1a group (relation type not given)
- L-Adrenaline/L-Noradrenaline is linked to adra1d/adra1ab/116714336 [ADRA1B], adrb1, adra2b group (adra2b, adra2c, 116713485 [ADRA2A], 116719269 [ADRA2C]) and slc6a2 (relation type not given)
- adra1d/adra1ab/116714336 [ADRA1B] -> gna11b group (gna11b, 116725378 [GNA11], 116724051 [GNAQ], 116729575 [GNAQ])
- gna11b group -> plcb2 group
- adra2b group -> gnb5a group
- gnb5a group -| adcy2a group
- adrb1 -> 116711262 [GNAS]
- L-Adrenaline/L-Noradrenaline is linked to slc18a2/slc18a1 (relation type not given)
- Sodium cation/Calcium cation is linked to grik2 group (relation type not given)
- L-Glutamate is linked to slc17a6b/116726612 [SLC17A6_7_8] (relation type not given)
- Histamine is linked to hrh1 and hrh3/116726327 [HRH3] (relation type not given)
- hrh3/116726327 [HRH3] -> gnb5a group
- hrh1 -> gna11b group
- Histamine is linked to slc18a2/slc18a1 (relation type not given)
- 4-Aminobutanoate is linked to gabbr1a/gabbr2/116716872 [GABBR], gabrd group (gabrd, gabrg1, gabrg3, gabrg2, gabrb4, 116733634 [GABRR], 116715513 [GABRA], 116716207 [GABRG]) and slc6a1l/slc6a11b/slc6a13 (relation type not given)
- gabbr1a/gabbr2/116716872 [GABBR] -> gnb5a group
- Glycine is linked to glra1 group (glra1, glrbb, glra3, 116720245 [GLRB]) and slc6a5/slc6a9 (relation type not given)
- Cl- is linked to glra1 group (relation type not given)
- 4-Aminobutanoate is linked to 116725222 [SLC32A] (relation type not given)
- ATP/ADP/UTP is linked to p2ry2.1 group (p2ry2.1, p2ry4, p2ry6, 116717596 [P2RY1], 116717617 [P2RY1], 116733033 [P2RY4]) (relation type not given)
- p2ry2.1 group -> gna11b group
- Acetylcholine is linked to chrm4b/116715536 [CHRM4] and chrna3 group (chrna3, chrnb4, 116723473 [CHRNA4], 116713983 [CHRNB2]) (relation type not given)
- chrm4b/116715536 [CHRM4] -> gnb5a group
- Glycine is linked to 116725222 [SLC32A] (relation type not given)
- ADP/UDP-glucose is linked to 116737210 [P2RY12] (relation type not given)
- 116737210 [P2RY12] -> gnb5a group
- ATP is linked to p2rx2 group (p2rx2, p2rx3a, p2rx3b, p2rx4b, p2rx5) (relation type not given)
- Adenosine is linked to adora2ab/adora2aa/adora2b (relation type not given)
- adora2ab/adora2aa/adora2b -> gnb5a group
- Sodium cation/Calcium cation is linked to p2rx2 group (relation type not given)
- ache/116736359 [ACHE] is linked to chata/chatb via Choline
- Sodium cation/Calcium cation is linked to chrna3 group (relation type not given)
- ATP is linked to slc17a9b/116710402 [SLC17A9] (relation type not given)
- Dopamine is linked to drd5a, drd2a/drd3/116735693 [DRD2] and slc6a3 (relation type not given)
- drd2a/drd3/116735693 [DRD2] -> gnb5a group
- gnb5a group -| adcy5
- drd5a -> gnal/116712312 [GNAL]/116711262 [GNAS]
- gnal/116712312 [GNAL]/116711262 [GNAS] -> adcy5
- adcy5 is linked to prkaca group via 3',5'-Cyclic AMP
- Dopamine is linked to slc18a2/slc18a1 (relation type not given)
- 116715727 [POMC] -> oprd1b group (oprd1b, oprd1a, oprl1, 116711829 [OPRK1], 116708263 [OPRM1])
- oprd1b group -> gnb5a group
- pdyn -> oprd1b group
- tac1 -> tacr1b/tacr1a
- tacr1b/tacr1a -> gna11b group
- Serotonin is linked to htr2aa/htr2b/htr2cl1, htr4 group (htr4, htr6, htr7, htr7c), htr5ab group (htr5ab, 116708533 [HTR1], 116716732 [HTR1], 116733930 [HTR1]), htr3a group (htr3a, htr3b, 116725881 [HTR3], 116725883 [HTR3], 116735916 [HTR3]) and slc6a4a/slc6a4b (relation type not given)
- htr5ab group -> gnb5a group
- htr4 group -> 116711262 [GNAS]
- htr2aa/htr2b/htr2cl1 -> gna11b group
- tac1 -> tacr2
- tacr2 -> gna11b group
- tacr3l/tacr3a -> gna11b group
- Sodium cation is linked to htr3a group (relation type not given)
- Serotonin is linked to slc18a2/slc18a1 (relation type not given)

## Genes
- chata (116713855): choline O-acetyltransferase [K00623; EC 2.3.1.6]
- chatb (116727462): choline O-acetyltransferase [K00623; EC 2.3.1.6]
- ache (116732848): acetylcholinesterase [K01049; EC 3.1.1.7]
- 116736359: acetylcholinesterase [K01049; EC 3.1.1.7]
- prkcaa (116719536): protein kinase C alpha type isoform X1 [K02677; EC 2.7.11.13]
- prkcab (116735303): protein kinase C alpha type isoform X1 [K02677; EC 2.7.11.13]
- 116715536: muscarinic acetylcholine receptor M4 [K04132]
- chrm4b (116731490): muscarinic acetylcholine receptor M4 [K04132]
- adra1ab (116724541): alpha-1A adrenergic receptor-like [K04135]
- 116714336: alpha-1A adrenergic receptor-like [K04136]
- adra1d (116719639): adrenergic receptor alpha-1D [K04137]
- 116713485: alpha-2A adrenergic receptor-like isoform X1 [K04138]
- adra2b (116729840): adrenergic receptor alpha-2B [K04139]
- 116719269: alpha-2Db adrenergic receptor-like [K04140]
- adra2c (116720793): alpha-2C adrenergic receptor-like [K04140]
- adrb1 (116726735): adrenergic receptor beta-1 [K04141]
- drd2a (116708261): D(2) dopamine receptor [K04145]
- 116735693: dopamine D2-like receptor [K04145]
- drd3 (116712258): dopamine receptor D3 [K04146]
- hrh1 (116709796): histamine receptor H1 [K04149]
- hrh3 (116721262): histamine receptor H3 [K04151]
- 116726327: histamine receptor H3 [K04151]
- 116708533: 5-hydroxytryptamine receptor 1D-like [K04153]
- 116716732: 5-hydroxytryptamine receptor 1B-like [K04153]
- 116733930: 5-hydroxytryptamine receptor 1B-like [K04153]
- htr2aa (116723728): 5-hydroxytryptamine receptor 2 [K04157]
- htr2b (116725877): 5-hydroxytryptamine receptor 2 [K04157]
- htr2cl1 (116733281): 5-hydroxytryptamine receptor 2 [K04157]
- htr4 (116714928): 5-hydroxytryptamine receptor 4 isoform X1 [K04160]
- htr5ab (116712331): 5-hydroxytryptamine receptor 5 [K04161]
- htr6 (116723349): 5-hydroxytryptamine receptor 6 [K04162]
- htr7 (116712766): 5-hydroxytryptamine receptor 7 [K04163]
- htr7c (116730390): 5-hydroxytryptamine receptor 7 [K04163]
- oprd1b (116717918): delta-type opioid receptor [K04213]
- oprd1a (116731904): delta-type opioid receptor [K04213]
- 116711829: delta-type opioid receptor-like isoform X1 [K04214]
- 116708263: odorant receptor 131-2-like [K04215]
- oprl1 (116718275): nociceptin receptor [K04216]
- tacr1b (116724748): substance-P receptor-like isoform X1 [K04222]
- tacr1a (116730228): substance-P receptor-like [K04222]
- tacr2 (116718421): tachykinin receptor 2 [K04223]
- tacr3l (116720216): tachykinin receptor 3 [K04224]
- tacr3a (116720774): tachykinin receptor 3 [K04224]
- adora2ab (116725084): adenosine receptor A2a [K04266]
- adora2aa (116730485): adenosine receptor A2a [K04266]
- adora2b (116728534): adenosine receptor A2b [K04267]
- p2ry2.1 (116737596): P2Y purinoceptor 2 [K04269]
- 116717596: P2Y purinoceptor 1-like [K04270]
- 116717617: P2Y purinoceptor 1-like [K04270]
- p2ry4 (116714817): P2Y purinoceptor 4 [K04271]
- 116733033: P2Y purinoceptor 4 [K04271]
- p2ry6 (116708240): P2Y purinoceptor 6 [K04272]
- 116737210: P2Y purinoceptor 12 [K04298]
- prkaca (116719583): cAMP-dependent protein kinase catalytic subunit alpha [K04345; EC 2.7.11.11]
- prkacba (116725606): cAMP-dependent protein kinase catalytic subunit beta isoform X1 [K04345; EC 2.7.11.11]
- 116727897: cAMP-dependent protein kinase catalytic subunit alpha-like [K04345; EC 2.7.11.11]
- prkacaa (116736298): cAMP-dependent protein kinase catalytic subunit alpha isoform X1 [K04345; EC 2.7.11.11]
- gng12a (116721954): guanine nucleotide-binding protein G(I)/G(S)/G(O) subunit gamma-12 [K04347]
- gng12b (116726200): guanine nucleotide-binding protein G(I)/G(S)/G(O) subunit gamma-12 [K04347]
- 116736154: guanine nucleotide-binding protein G(I)/G(S)/G(O) subunit gamma-12 [K04347]
- gnb2 (116728481): guanine nucleotide-binding protein G(I)/G(S)/G(T) subunit beta-2 [K04537]
- gnb4 (116726095): guanine nucleotide-binding protein subunit beta-4 [K04538]
- gnb5a (116711478): guanine nucleotide-binding protein subunit beta-5 [K04539]
- gnb5b (116718080): guanine nucleotide-binding protein subunit beta-5 [K04539]
- gng3 (116728370): guanine nucleotide-binding protein G(I)/G(S)/G(O) subunit gamma-3 [K04540]
- gng4 (116713463): guanine nucleotide-binding protein G(I)/G(S)/G(O) subunit gamma-4 [K04541]
- gng5 (116725974): guanine nucleotide-binding protein G(I)/G(S)/G(O) subunit gamma-5 [K04542]
- gng7 (116708899): guanine nucleotide-binding protein G(I)/G(S)/G(O) subunit gamma-7 [K04543]
- gng8 (116728760): guanine nucleotide-binding protein G(I)/G(S)/G(O) subunit gamma-8 [K04544]
- gng10 (116725074): guanine nucleotide-binding protein G(I)/G(S)/G(O) subunit gamma-10 [K04545]
- gngt1 (116731953): guanine nucleotide-binding protein G(T) subunit gamma-T1 [K04548]
- gngt2b (116727358): guanine nucleotide-binding protein G(I)/G(S)/G(O) subunit gamma-T2 [K04549]
- grm1b (116709324): metabotropic glutamate receptor 1 [K04603]
- grm1a (116734017): metabotropic glutamate receptor 1 [K04603]
- grm5b (116707754): metabotropic glutamate receptor 5 [K04604]
- grm5a (116728119): metabotropic glutamate receptor 5 [K04604]
- grm2a (116710249): metabotropic glutamate receptor 2 [K04605]
- 116710365: metabotropic glutamate receptor 2 [K04605]
- grm3 (116733188): metabotropic glutamate receptor 3 [K04606]
- 116711019: metabotropic glutamate receptor 7-like [K04609]
- 116728437: metabotropic glutamate receptor 7-like [K04609]
- grm8a (116736890): metabotropic glutamate receptor 8 [K04610]
- 116716872: gamma-aminobutyric acid type B receptor [K04615]
- gabbr1a (116716991): gamma-aminobutyric acid type B receptor [K04615]
- gabbr2 (116730812): gamma-aminobutyric acid type B receptor [K04615]
- 116710254: guanine nucleotide-binding protein G(i) subunit alpha-2-like [K04630]
- gnai1 (116736744): guanine nucleotide-binding protein G(i) subunit alpha-1 [K04630]
- 116711262: LOW QUALITY PROTEIN: guanine nucleotide-binding protein G(s) subunit alpha-like [K04632]
- 116712312: guanine nucleotide-binding protein G(olf) subunit alpha [K04633]
- gnal (116721319): guanine nucleotide-binding protein G(olf) subunit alpha [K04633]
- 116724051: guanine nucleotide-binding protein subunit alpha-11-like [K04634]
- 116729575: guanine nucleotide-binding protein G(q) subunit alpha [K04634]
- gna11b (116708893): guanine nucleotide-binding protein G(q) subunit alpha isoform X1 [K04635]
- 116725378: guanine nucleotide-binding protein subunit alpha-11-like [K04635]
- chrna3 (116718155): nicotinic acetylcholine receptor alpha-3 [K04805]
- 116723473: nicotinic acetylcholine receptor alpha-4 [K04806]
- 116713983: LOW QUALITY PROTEIN: neuronal acetylcholine receptor subunit beta-2-like [K04813]
- chrnb4 (116718179): nicotinic acetylcholine receptor beta-4 [K04815]
- 116725881: 5-hydroxytryptamine receptor 3A-like [K04819]
- 116725883: 5-hydroxytryptamine receptor 3C-like [K04819]
- htr3a (116727798): 5-hydroxytryptamine receptor 3A [K04819]
- htr3b (116727799): 5-hydroxytryptamine receptor 3B [K04819]
- 116735916: 5-hydroxytryptamine receptor 3A-like [K04819]
- slc6a1l (116736607): sodium- and chloride-dependent GABA transporter 1-like [K05034]
- slc6a2 (116719073): solute carrier family 6 (neurotransmitter transporter, noradrenalin) member 2 [K05035]
- slc6a3 (116717885): solute carrier family 6 (neurotransmitter transporter, dopamine) member 3 [K05036]
- slc6a4a (116707707): solute carrier family 6 (neurotransmitter transporter, serotonin) member 4 [K05037]
- slc6a4b (116730209): solute carrier family 6 (neurotransmitter transporter, serotonin) member 4 [K05037]
- slc6a5 (116718947): solute carrier family 6 (neurotransmitter transporter, glycine) member 5/9 [K05038]
- slc6a9 (116721868): solute carrier family 6 (neurotransmitter transporter, glycine) member 5/9 [K05038]
- slc6a11b (116710043): solute carrier family 6 (neurotransmitter transporter, GABA) member 11 [K05044]
- slc6a13 (116737501): sodium- and chloride-dependent GABA transporter 2-like [K05046]
- 116715513: gamma-aminobutyric acid receptor subunit alpha-5-like isoform X1 [K05175]
- gabrd (116724818): gamma-aminobutyric acid receptor subunit delta [K05184]
- gabrg1 (116709451): gamma-aminobutyric acid receptor subunit gamma [K05186]
- 116716207: gamma-aminobutyric acid receptor subunit gamma [K05186]
- gabrg3 (116726514): gamma-aminobutyric acid receptor subunit gamma [K05186]
- gabrg2 (116728348): gamma-aminobutyric acid receptor subunit gamma [K05186]
- 116733634: gamma-aminobutyric acid receptor subunit rho-1-like [K05190]
- gabrb4 (116728529): gamma-aminobutyric acid receptor subunit theta [K05192]
- glra1 (116714244): glycine receptor subunit alpha-1 isoform X1 [K05193]
- glra3 (116720112): glycine receptor alpha-3 [K05195]
- glrbb (116714568): glycine receptor subunit beta [K05196]
- 116720245: glycine receptor subunit beta-like [K05196]
- gria1a (116714153): glutamate receptor 1 [K05197]
- 116727857: glutamate receptor 1 [K05197]
- gria2b (116714210): glutamate receptor 2 [K05198]
- 116720229: glutamate receptor 2 [K05198]
- gria3a (116728161): glutamate receptor 3 isoform X1 [K05199]
- grik2 (116717045): glutamate receptor, ionotropic kainate 2 [K05202]
- 116734130: glutamate receptor, ionotropic kainate 2 [K05202]
- grik3 (116717524): glutamate receptor, ionotropic kainate 3 [K05203]
- grik4 (116707841): glutamate receptor, ionotropic kainate 4 [K05204]
- grik5 (116717146): glutamate receptor, ionotropic kainate 5 [K05205]
- 116731683: glutamate receptor, ionotropic kainate 5 [K05205]
- grin1b (116729714): glutamate receptor ionotropic, NMDA 1-like isoform X1 [K05208]
- grin2aa (116735181): glutamate receptor ionotropic, NMDA 2A [K05209]
- grin2da (116731409): glutamate receptor ionotropic, NMDA 2D-like [K05212]
- grin3a (116724061): glutamate receptor ionotropic, NMDA 3A [K05213]
- 116708498: glutamate receptor ionotropic, NMDA 3B [K05214]
- grin3bb (116725689): glutamate receptor ionotropic, NMDA 3B [K05214]
- p2rx2 (116729255): P2X purinoceptor 2 [K05216]
- p2rx3a (116714033): P2X purinoceptor 3 [K05217]
- p2rx3b (116720323): P2X purinoceptor 3 [K05217]
- p2rx4b (116729281): P2X purinoceptor 4 [K05218]
- p2rx5 (116728676): P2X purinoceptor 5 [K05219]
- 116715727: pro-opiomelanocortin-like [K05228]
- agrp (116716529): agouti related protein [K05231]
- asip2b (116721634): agouti related protein [K05231]
- tac1 (116731520): tachykinin 1 [K05239]
- slc1a7b (116726260): excitatory amino acid transporter 5-like [K05618]
- drd5a (116711243): D(1B) dopamine receptor [K05840]
- plcb2 (116708418): 1-phosphatidylinositol 4,5-bisphosphate phosphodiesterase beta-2 [K05858; EC 3.1.4.11]
- 116712647: LOW QUALITY PROTEIN: 1-phosphatidylinositol 4,5-bisphosphate phosphodiesterase beta-1-like [K05858; EC 3.1.4.11]
- plcb3 (116732702): 1-phosphatidylinositol 4,5-bisphosphate phosphodiesterase beta-3-like [K05858; EC 3.1.4.11]
- plcb1l (116733614): 1-phosphatidylinositol 4,5-bisphosphate phosphodiesterase beta-1 [K05858; EC 3.1.4.11]
- plcb4b (116733615): 1-phosphatidylinositol 4,5-bisphosphate phosphodiesterase beta-4 isoform X1 [K05858; EC 3.1.4.11]
- gng2 (116709011): guanine nucleotide-binding protein G(I)/G(S)/G(O) subunit gamma-2 [K07826]
- 116721781: adenylate cyclase 1 [K08041; EC 4.6.1.1]
- 116726292: adenylate cyclase 1 [K08041; EC 4.6.1.1]
- adcy2a (116717194): adenylate cyclase 2 [K08042; EC 4.6.1.1]
- adcy2b (116731245): adenylate cyclase 2 [K08042; EC 4.6.1.1]
- adcy3a (116717093): adenylate cyclase type 3 isoform X1 [K08043; EC 4.6.1.1]
- adcy3b (116733838): adenylate cyclase 3 [K08043; EC 4.6.1.1]
- adcy5 (116722709): adenylate cyclase type 5 isoform X1 [K08045; EC 4.6.1.1]
- adcy6 (116726440): adenylate cyclase type 6 [K08046; EC 4.6.1.1]
- 116726867: adenylate cyclase 6 [K08046; EC 4.6.1.1]
- adcy7 (116718405): adenylate cyclase type 7 isoform X1 [K08047; EC 4.6.1.1]
- 116715629: adenylate cyclase 8 [K08048; EC 4.6.1.1]
- adcy8 (116720923): adenylate cyclase type 8 isoform X1 [K08048; EC 4.6.1.1]
- 116734023: adenylate cyclase 8 [K08048; EC 4.6.1.1]
- adcy9a (116719875): adenylate cyclase 9 [K08049; EC 4.6.1.1]
- adcy9b (116735712): adenylate cyclase type 9 isoform X1 [K08049; EC 4.6.1.1]
- slc18a2 (116713276): MFS transporter, DHA1 family, solute carrier family 18 (vesicular amine transporter), member A1/2 [K08155]
- slc18a1 (116730364): MFS transporter, DHA1 family, solute carrier family 18 (vesicular amine transporter), member A1/2 [K08155]
- slc17a6b (116718085): vesicular glutamate transporter 2.1 [K12302]
- 116726612: vesicular glutamate transporter 1-like [K12302]
- 116710402: MFS transporter, ACS family, solute carrier family 17 (sodium-dependent inorganic phosphate cotransporter), member 9 [K12303]
- slc17a9b (116728387): MFS transporter, ACS family, solute carrier family 17 (sodium-dependent inorganic phosphate cotransporter), member 9 [K12303]
- 116728922: LOW QUALITY PROTEIN: high-affinity choline transporter 1-like [K14387]
- 116725222: LOW QUALITY PROTEIN: vesicular inhibitory amino acid transporter-like [K15015]
- pdyn (116726482): proenkephalin B (prodynorphin) [K15840]
- 116719433: classical protein kinase C beta type [K19662; EC 2.7.11.13]
- prkcbb (116735978): protein kinase C beta type isoform X1 [K19662; EC 2.7.11.13]
- prkcg (116716059): classical protein kinase C gamma type [K19663; EC 2.7.11.13]

Name of this pathway: Neuroactive ligand signaling - Xiphophorus hellerii (green swordtail)
KEGG pathway xhe04082
Class: Environmental Information Processing > Signaling molecules and interaction
